L-threonine degradation via oxydo-reductase pathway in Brevundimonas mediterranea

Class: Amino-acid degradation. Proteins placed by automatic annotation (unreviewed entries).

Sub-pathway: glycine from L-threonine
Step 2 of 2: glycine C-acetyltransferase (EC 2.3.1.29). Genes: kbl (BREV_BREV_02748, A0A7Z9C6U7)
  glycine + acetyl-CoA = (2S)-2-amino-3-oxobutanoate + CoA [RHEA:20736]
